# Gemmataceae bacterium CJuql4

Carbohydrate-active enzymes of this genome, by CAZy family (locus or protein name [GenBank protein]).
Taxonomy ID: 2052164
Lineage: cellular organisms; Bacteria; Pseudomonadati; PVC group; Planctomycetota; Planctomycetia; Gemmatales; Gemmataceae; unclassified Gemmataceae
Glycoside Hydrolases (GH) in 32 proteins; GlycosylTransferases (GT) in 50 proteins; Polysaccharide Lyases (PL) in 1 proteins; Carbohydrate Esterases (CE) in 6 proteins; Carbohydrate-Binding Modules (CBM) in 19 proteins

GH1 (1): GCJUQL4_14880 [VIP08483.1]
GH2 (1): GCJUQL4_14850 [VIP08486.1]
GH5 (1): GCJUQL4_11080 [VIP08863.1]
GH10 (1): GCJUQL4_20570 [VIP07914.1]
GH13 (3): GCJUQL4_22960 [VIP07675.1]; GCJUQL4_49490 [VIP11540.1]; GCJUQL4_26930 [VIP07278.1]
GH15 (2): GCJUQL4_14820 [VIP08489.1]; GCJUQL4_11100 [VIP08861.1]
GH16 (1): GCJUQL4_06830 [VIP09288.1]
GH33 (2): GCJUQL4_45270 [VIP11962.1]; GCJUQL4_01590 [VIP09812.1]
GH33+GH33 (1): GCJUQL4_05170 [VIP09454.1]
GH77 (2): GCJUQL4_21410 [VIP07830.1]; GCJUQL4_26920 [VIP07279.1]
GH133 (1): GCJUQL4_00810 [VIP09890.1]
GH177 (3): GCJUQL4_37260 [VIP06245.1]; GCJUQL4_22560 [VIP07715.1]; GCJUQL4_01720 [VIP09799.1]
GHnc (2): GCJUQL4_26590 [VIP07312.1]; GCJUQL4_56960 [VIP10793.1]
GT1 (1): GCJUQL4_12870 [VIP08684.1]
GT2 (16): GCJUQL4_10730 [VIP08898.1]; GCJUQL4_26680 [VIP07303.1]; GCJUQL4_45480 [VIP11941.1]; GCJUQL4_50020 [VIP11487.1]; GCJUQL4_64300 [VIP10059.1]; GCJUQL4_45450 [VIP11944.1]; GCJUQL4_13390 [VIP08632.1]; GCJUQL4_04240 [VIP09547.1]; GCJUQL4_27270 [VIP07244.1]; GCJUQL4_45420 [VIP11947.1]; GCJUQL4_26670 [VIP07304.1]; GCJUQL4_30570 [VIP06914.1]; GCJUQL4_53330 [VIP11156.1]; GCJUQL4_09530 [VIP09018.1]; GCJUQL4_13080 [VIP08663.1]; GCJUQL4_00190 [VIP09952.1]
GT2+GT4 (1): GCJUQL4_62830 [VIP10206.1]
GT2+GT75 (1): GCJUQL4_06810 [VIP09290.1]
GT4 (15): GCJUQL4_55570 [VIP10932.1]; GCJUQL4_55550 [VIP10934.1]; GCJUQL4_55790 [VIP10910.1]; GCJUQL4_23480 [VIP07623.1]; GCJUQL4_18040 [VIP08167.1]; GCJUQL4_14860 [VIP08485.1]; GCJUQL4_13260 [VIP08645.1]; GCJUQL4_22430 [VIP07728.1]; GCJUQL4_31780 [VIP06793.1]; GCJUQL4_55730 [VIP10916.1]; GCJUQL4_45470 [VIP11942.1]; GCJUQL4_51160 [VIP11373.1]; GCJUQL4_55810 [VIP10908.1]; GCJUQL4_37900 [VIP06181.1]; GCJUQL4_62840 [VIP10205.1]
GT5 (1): GCJUQL4_62580 [VIP10231.1]
GT9 (2): GCJUQL4_58660 [VIP10623.1]; GCJUQL4_31810 [VIP06790.1]
GT19 (1): GCJUQL4_18450 [VIP08126.1]
GT20 (1): GCJUQL4_58220 [VIP10667.1]
GT25 (1): GCJUQL4_64730 [VIP10016.1]
GT35 (1): GCJUQL4_18090 [VIP08162.1]
GT41 (1): GCJUQL4_51780 [VIP11311.1]
GT83 (2): GCJUQL4_23850 [VIP07586.1]; GCJUQL4_21240 (fragment) [VIP07847.1]
GT84+GH189+GH94 (1): GCJUQL4_27410 [VIP07230.1]
GTnc (3): GCJUQL4_40610 [VIP05910.1]; GCJUQL4_05340 [VIP09437.1]; GCJUQL4_15580 [VIP08413.1]
PLnc (1): GCJUQL4_28920 [VIP07079.1]
CE4 (1): GCJUQL4_13070 (fragment) [VIP08664.1]
CE9 (1): GCJUQL4_42770 [VIP12212.1]
CE11 (1): GCJUQL4_56720 [VIP10817.1]
CE15 (1): GCJUQL4_13090 [VIP08662.1]
CE19 (1): GCJUQL4_42400 [VIP12249.1]
CE20 (1): GCJUQL4_20790 [VIP07892.1]
CBM2+CBM2+GH5 (1): GCJUQL4_61690 [VIP10320.1]
CBM32 (1): GCJUQL4_51010 [VIP11388.1]
CBM47 (1): GCJUQL4_13200 [VIP08651.1]
CBM48+GH13 (8): GCJUQL4_27140 [VIP07257.1]; GCJUQL4_00790 [VIP09892.1]; GCJUQL4_28110 [VIP07160.1]; GCJUQL4_45350 [VIP11954.1]; GCJUQL4_49480 [VIP11541.1]; GCJUQL4_26580 [VIP07313.1]; GCJUQL4_45360 [VIP11953.1]; GCJUQL4_28680 [VIP07103.1]
CBM51 (2): GCJUQL4_30470 [VIP06924.1]; GCJUQL4_34960 [VIP06475.1]
CBM51+CBM67 (1): GCJUQL4_15500 (fragment) [VIP08421.1]
CBM67 (1): GCJUQL4_17980 [VIP08173.1]
CBM108+CBM6 (1): GCJUQL4_14770 [VIP08494.1]
CBMnc (1): GCJUQL4_28170 [VIP07154.1]